A KEGG organism pathway
Organism: Chryseobacterium rhizoplanae (Prokaryotes > Bacteria > Bacteroidota > Chryseobacterium)
Projected from a reference pathway through KEGG orthologs, so not all of it need apply to this organism.

[Reaction sequence 1 (genes listed for only part of it)]
(1) Propanoyl-CoA => (S)-Methylmalonyl-CoA. Reaction R01859. No gene is listed for this step.
(2) (S)-Methylmalonyl-CoA <=> (R)-Methylmalonyl-CoA. (R)-Methylmalonyl-CoA <=> (S)-Methylmalonyl-CoA (R02765, EC 5.1.99.1). Catalysed by methylmalonyl-CoA/ethylmalonyl-CoA epimerase: mce (KB553_19775).
(3) (R)-Methylmalonyl-CoA <=> Succinyl-CoA (R00833, EC 5.4.99.2). Catalysed by methylmalonyl-CoA mutase: scpA (KB553_14265), KB553_04605.

[Further reactions]
* (Z)-But-2-ene-1,2,3-tricarboxylate <=> (2S,3R)-3-Hydroxybutane-1,2,3-tricarboxylate. (2S,3R)-3-Hydroxybutane-1,2,3-tricarboxylate <=> (Z)-But-2-ene-1,2,3-tricarboxylate + H2O (R04425, EC 4.2.1.99). Catalysed by aconitate hydratase 2 / 2-methylisocitrate dehydratase: KB553_13940.
* Propanoyl-CoA <=> Propionyladenylate. Propionyladenylate + CoA <=> AMP + Propanoyl-CoA (R00926, EC 6.2.1.1, 6.2.1.17). Catalysed by acetyl-CoA synthetase: acs (KB553_00410); propionyl-CoA synthetase: KB553_00415.
* Propionyladenylate <=> Propanoate. ATP + Propanoate <=> Diphosphate + Propionyladenylate (R01354, EC 6.2.1.1, 6.2.1.17). Catalysed by acetyl-CoA synthetase: acs; propionyl-CoA synthetase: KB553_00415.
* Thiamin diphosphate + 2-Oxobutanoate => 2-(alpha-Hydroxypropyl)thiamine diphosphate. 2-Oxobutanoate + Thiamin diphosphate <=> 2-(alpha-Hydroxypropyl)thiamine diphosphate + CO2 (R10996, EC 1.2.4.4). Catalysed by 2-oxoisovalerate dehydrogenase E1 component: KB553_22675.
* 2-(alpha-Hydroxypropyl)thiamine diphosphate + Enzyme N6-(lipoyl)lysine <=> Enzyme N6-(S-propyldihydrolipoyl)lysine + Thiamin diphosphate (R10997, EC 1.2.4.4). Catalysed by 2-oxoisovalerate dehydrogenase E1 component: KB553_22675.
* Enzyme N6-(dihydrolipoyl)lysine => Enzyme N6-(lipoyl)lysine. Enzyme N6-(dihydrolipoyl)lysine + NAD+ <=> Enzyme N6-(lipoyl)lysine + NADH + H+ (R07618, EC 1.8.1.4). Catalysed by dihydrolipoyl dehydrogenase: lpdA (KB553_05070), lpdA (KB553_06925).
* Acetyl-CoA => Malonyl-CoA. ATP + Acetyl-CoA + HCO3- <=> ADP + Orthophosphate + Malonyl-CoA (R00742, EC 6.4.1.2). Catalysed by acetyl-CoA carboxylase, biotin carboxylase subunit: accC (KB553_13100); acetyl-CoA carboxylase carboxyl transferase subunit alpha: KB553_13150; acetyl-CoA carboxylase carboxyl transferase subunit beta: accD (KB553_16060); acetyl-CoA carboxylase biotin carboxyl carrier protein: accB (KB553_13095).
* Succinate <=> Succinyl-CoA. ATP + Succinate + CoA <=> ADP + Orthophosphate + Succinyl-CoA (R00405, EC 6.2.1.5). Catalysed by succinyl-CoA synthetase alpha subunit: sucD (KB553_10265); succinyl-CoA synthetase beta subunit: sucC (KB553_11705).
* Methylglyoxal => Hydroxyacetone. Methylglyoxal + NADPH + H+ <=> Hydroxyacetone + NADP+ (R02528, EC 1.1.1.-). Catalysed by NADP-dependent alcohol dehydrogenase: KB553_00235.

The pathway described above: Propanoate metabolism - Chryseobacterium rhizoplanae
KEGG pathway crhi00640
Class: Metabolism > Carbohydrate metabolism
